Organism: Salinicola corii. Proteins placed by automatic annotation (unreviewed entries).

Member: enoyl-[acyl-carrier-protein] reductase (NADH) (EC 1.3.1.9); trans-2-enoyl-CoA reductase (NAD(+)) (EC 1.3.1.44). Genes: fabV (F0A16_01800, A0A640WIX1)
  a 2,3-saturated acyl-[ACP] + NAD(+) = a (2E)-enoyl-[ACP] + NADH + H(+) [RHEA:10240]
  a 2,3-saturated acyl-CoA + NAD(+) = a (2E)-enoyl-CoA + NADH + H(+) [RHEA:18177]
Member: beta-ketoacyl-[acyl-carrier-protein] synthase III (EC 2.3.1.180). Genes: fabH (F0A16_19945, A0A640WAG2)
  malonyl-[ACP] + acetyl-CoA + H(+) = 3-oxobutanoyl-[ACP] + CO2 + CoA [RHEA:12080]
Member: 3-hydroxyacyl-[acyl-carrier-protein] dehydratase (EC 4.2.1.59); trans-2-decenoyl-[acyl-carrier-protein] isomerase (EC 5.3.3.14). Genes: fabA (F0A16_16295, A0A640W9M4)
  a (3R)-hydroxyacyl-[ACP] = a (2E)-enoyl-[ACP] + H2O [RHEA:13097]
  (3R)-hydroxydecanoyl-[ACP] = (2E)-decenoyl-[ACP] + H2O [RHEA:41860]
  (2E)-decenoyl-[ACP] = (3Z)-decenoyl-[ACP] [RHEA:23568]
Member: 3-oxoacyl-[acyl-carrier-protein] reductase (EC 1.1.1.100). Genes: fabG (F0A16_07195, A0A640WFW3)
  a (3R)-hydroxyacyl-[ACP] + NADP(+) = a 3-oxoacyl-[ACP] + NADPH + H(+) [RHEA:17397]
Member: beta-ketoacyl-[acyl-carrier-protein] synthase I (EC 2.3.1.41). Genes: fabB (F0A16_16290, A0A640WDB3)
  a fatty acyl-[ACP] + malonyl-[ACP] + H(+) = a 3-oxoacyl-[ACP] + holo-[ACP] + CO2 [RHEA:22836]
  (3Z)-decenoyl-[ACP] + malonyl-[ACP] + H(+) = 3-oxo-(5Z)-dodecenoyl-[ACP] + holo-[ACP] + CO2 [RHEA:54940]
Member: beta-ketoacyl-[acyl-carrier-protein] synthase I (EC 2.3.1.41); beta-ketoacyl-[acyl-carrier-protein] synthase II (EC 2.3.1.179). Genes: fabF (F0A16_07205, A0A640WFT9), fabF (F0A16_04915, A0A640WH12)
  a fatty acyl-[ACP] + malonyl-[ACP] + H(+) = a 3-oxoacyl-[ACP] + holo-[ACP] + CO2 [RHEA:22836]
  (9Z)-hexadecenoyl-[ACP] + malonyl-[ACP] + H(+) = 3-oxo-(11Z)-octadecenoyl-[ACP] + holo-[ACP] + CO2 [RHEA:55040]
Other members. Genes: F0A16_17135 (A0A640W971), F0A16_06690 (A0A640WFK2), acpP (F0A16_07200, A0A640WG24), F0A16_03155 (A0A640WJF8)

Pathway: fatty acid biosynthesis (lipid metabolism) in Salinicola corii.
